Organism: Mucilaginibacter gossypiicola. Proteins placed by automatic annotation (unreviewed entries).

Member: glycerol-3-phosphate dehydrogenase [NAD(P)(+)] (EC 1.1.1.94); glycerol-3-phosphate dehydrogenase (NAD(+)) (EC 1.1.1.8). Genes: gpsA (SAMN05192574_10898, A0A1H8PPW8)
  sn-glycerol 3-phosphate + NAD(+) = dihydroxyacetone phosphate + NADH + H(+) [RHEA:11092]
  sn-glycerol 3-phosphate + NADP(+) = dihydroxyacetone phosphate + NADPH + H(+) [RHEA:11096]

Pathway: glycerophospholipid metabolism (membrane lipid metabolism) in Mucilaginibacter gossypiicola.
